# Vesicle trafficking > endocytic trafficking > Retromer-mediated protein recycling

Organism: Sequoiadendron giganteum
Source: MapMan bin assignment (PLAZA 5.0)

Vesicle trafficking > endocytic trafficking > Retromer-mediated protein recycling > Retromer complex (2):
SEGI_34945, SEGI_13384

Vesicle trafficking > endocytic trafficking > Retromer-mediated protein recycling > regulatory factor (SNX1) (1):
SEGI_36568

Vesicle trafficking > endocytic trafficking > Retromer-mediated protein recycling > regulatory factor (SNX2) (6):
SEGI_02521, SEGI_10117, SEGI_14337, SEGI_18214, SEGI_26053, SEGI_31145

Vesicle trafficking > endocytic trafficking > Retromer-mediated protein recycling > BLOC-1 regulatory complex (1):
SEGI_23755

Identifier: 22.4.2
Parent bin: Vesicle trafficking > endocytic trafficking
Child terms with annotated genes: Vesicle trafficking > endocytic trafficking > Retromer-mediated protein recycling > Retromer complex (2); Vesicle trafficking > endocytic trafficking > Retromer-mediated protein recycling > regulatory factor (SNX1) (1); Vesicle trafficking > endocytic trafficking > Retromer-mediated protein recycling > regulatory factor (SNX2) (6); Vesicle trafficking > endocytic trafficking > Retromer-mediated protein recycling > BLOC-1 regulatory complex (1)
